A KEGG organism pathway
Organism: Gallus gallus (chicken) (Eukaryotes > Animals > Birds > Galliformes)
Projected from a reference pathway through KEGG orthologs, so not all of it need apply to this organism.

[Genes]
* OXA1L (112531359): mitochondrial inner membrane protein OXA1L-like isoform X1 [K03217]
* SRP54 (423322): signal recognition particle 54 kDa protein [K03106; EC 3.6.5.4]
* SEC61A1 (416023): protein transport protein Sec61 subunit alpha [K10956]
* SEC61A2 (426369): protein transport protein Sec61 subunit alpha [K10956]
* SEC61B (420997): protein transport protein Sec61 subunit beta [K09481]
* SEC61G (776639): protein transport protein Sec61 subunit gamma [K07342]
* SEC62 (424993): translocation protein SEC62 [K12275]
* SEC63 (421774): translocation protein SEC63 homolog [K09540]
* HSPA5 (396487): endoplasmic reticulum chaperone BiP precursor [K09490; EC 5.6.1.10]
* SRP9 (770243): signal recognition particle 9 kDa protein [K03109]
* SRP14 (423284): signal recognition particle 14 kDa protein [K03104]
* SRP72 (422626): signal recognition particle subunit SRP72 [K03108]
* UBA7 (395178): ubiquitin-like modifier-activating enzyme 7 [K03108]
* SRP68 (417363): signal recognition particle subunit SRP68 [K03107]
* SRP19 (770061): signal recognition particle 19 kDa protein [K03105]
* SRPRA (419713): signal recognition particle receptor subunit alpha [K13431]
* SRPRB (101750392): signal recognition particle receptor subunit beta [K12272]
* ASNA1 (100859771): LOW QUALITY PROTEIN: ATPase ASNA1 [K01551; EC 7.3.2.7, 7.3.-.-]
* GET4 (416450): Golgi to ER traffic protein 4 homolog [K23387]
* SGTA (426396): small glutamine-rich tetratricopeptide repeat-containing protein alpha [K16365]
* WRB (770415): tail-anchored protein insertion receptor WRB [K22384]
* TMEM208 (100857564): transmembrane protein 208 [K27164]
* SPCS1 (415899): signal peptidase complex subunit 1 homolog [K12946; EC 3.4.-.-]
* SPCS2 (419056): signal peptidase complex subunit 2 isoform X1 [K12947; EC 3.4.-.-]
* SPCS3 (396234): signal peptidase complex subunit 3 [K12948; EC 3.4.-.-]
* SEC11C (426850): signal peptidase complex catalytic subunit SEC11C [K13280; EC 3.4.21.89]
* SEC11A (415334): signal peptidase complex catalytic subunit SEC11A [K13280; EC 3.4.21.89]
* IMMP1L (771365): mitochondrial inner membrane protease subunit 1 [K09647; EC 3.4.21.-]
* IMMP2L (417780): mitochondrial inner membrane protease subunit 2 [K09648; EC 3.4.21.-]

The pathway described above: Protein export - Gallus gallus (chicken)
KEGG pathway gga03060
Class: Genetic Information Processing > Folding, sorting and degradation

The protein export is the active transport of proteins from the cytoplasm to the exterior of the cell, or to the periplasmic compartment in Gram-negative bacteria. The sec dependent pathway is the general protein export system that transports newly synthesized proteins into or across the cell membrane. The translocation channel is formed from a conserved trimeric membrane protein complex, called the Sec61/SecY complex. The twin-arginine translocation (Tat) pathway is another protein transport system that transports folded proteins in bacteria, archaea, and chloroplasts. Many Tat systems comprise three functionally different membrane proteins, TatA, TatB, and TatC, but TatA and TatE seem to have overlapping functions, with TatA having by far the more important role.
